L-arabinose degradation via L-ribulose in Bifidobacterium gallicum DSM 20093 = LMG 11596

Class: Carbohydrate degradation. Proteins placed by automatic annotation (unreviewed entries).

Sub-pathway: D-xylulose 5-phosphate from L-arabinose (bacterial route)
Step 1 of 3: L-arabinose isomerase (EC 5.3.1.4). Genes: araA (BGLCM_0658, A0A087AJX4)
  beta-L-arabinopyranose = L-ribulose [RHEA:14821]
